Organism: Chenopodium quinoa
Source: MapMan bin assignment (MapMan store resource 546)

Helicase (2):
aur62026620-ra, aur62034909-ra

Exoribonuclease (2):
aur62019487-ra, aur62036149-ra

Methyltransferase (2):
aur62020696-ra, aur62028029-ra

Endoribonuclease (2):
aur62018748-ra, aur62007250-ra

Endoribonuclease (2):
aur62009818-ra aur62038130-ra

Endoribonuclease (2):
aur62009222-ra, aur62040221-ra

Factor (2):
aur62002496-ra, aur62023690-ra

Factor (2):
aur62010365-ra, aur62016853-ra

Exoribonuclease (2):
aur62025794-ra, aur62038110-ra

MapMan bin: Protein biosynthesis > organelle machinery > plastidial ribosome biogenesis > rRNA maturation
Identifier: 17.6.2.1
Parent bin: Protein biosynthesis > organelle machinery > plastidial ribosome biogenesis
Child terms with annotated genes: Protein biosynthesis > organelle machinery > plastidial ribosome biogenesis > rRNA maturation > 23S-rRNA maturation helicase (RH39) (2); Protein biosynthesis > organelle machinery > plastidial ribosome biogenesis > rRNA maturation > exoribonuclease (ERIL) (2); Protein biosynthesis > organelle machinery > plastidial ribosome biogenesis > rRNA maturation > 16S-rRNA methyltransferase (CMAL) (2); Protein biosynthesis > organelle machinery > plastidial ribosome biogenesis > rRNA maturation > endoribonuclease (SOT1) (2); Protein biosynthesis > organelle machinery > plastidial ribosome biogenesis > rRNA maturation > endoribonuclease (RNC3/4) (2); Protein biosynthesis > organelle machinery > plastidial ribosome biogenesis > rRNA maturation > endoribonuclease (YbeY) (2); Protein biosynthesis > organelle machinery > plastidial ribosome biogenesis > rRNA maturation > 16S-rRNA maturation factor (RAP) (2); Protein biosynthesis > organelle machinery > plastidial ribosome biogenesis > rRNA maturation > 16S-rRNA maturation factor (RBF1) (2); Protein biosynthesis > organelle machinery > plastidial ribosome biogenesis > rRNA maturation > exoribonuclease (RNase R) (2)
